# Virion - Human immunodeficiency virus - Tetraodon nigroviridis (spotted green pufferfish)
KEGG pathway tng03260
Organism: Tetraodon nigroviridis (spotted green pufferfish) (Eukaryotes > Animals > Fishes > other Teleostei)
Projected from a reference pathway through KEGG orthologs, so not all of it need apply to this organism.
Only part of this genome's gene assignments is listed here.
Class: Genetic Information Processing > Information processing in viruses

Genes
  GSTEN00015094G001: unnamed protein product [K04189]
  GSTEN00020759G001: unnamed protein product [K04189]
